Organism: Bifidobacterium moukalabense DSM 27321. Proteins placed by automatic annotation (unreviewed entries).

Member. Genes: BMOU_1089 (W4NA98)
  a CDP-1,2-diacyl-sn-glycerol + 1D-myo-inositol 3-phosphate = a 1,2-diacyl-sn-glycero-3-phospho-(1D-myo-inositol-3-phosphate) + CMP + H(+) [RHEA:60504]
  1,2-di-(9Z-octadecenoyl)-sn-glycero-3-cytidine-5'-diphosphate + 1D-myo-inositol 3-phosphate = 1,2-di-(9Z-octadecenoyl)-sn-glycero-3-phospho-(1D-myo-inositol-3-phosphate) + CMP + H(+) [RHEA:61216]

Pathway: phosphatidylinositol phosphate biosynthesis (phospholipid metabolism) in Bifidobacterium moukalabense DSM 27321.
